# Pentose phosphate pathway - Actinobacillus indolicus
KEGG pathway aio00030
Organism: Actinobacillus indolicus (Prokaryotes > Bacteria > other Gammaproteobacteria > Actinobacillus)
Genes are placed on KEGG's reference pathway by orthology. The organism may not use every step.
Class: Metabolism > Carbohydrate metabolism

## Pentose phosphate pathway (Pentose phosphate cycle) (module M00004, complete in this genome)
(1) beta-D-Glucose 6-phosphate => D-Glucono-1,5-lactone 6-phosphate. beta-D-Glucose 6-phosphate + NADP+ <=> D-Glucono-1,5-lactone 6-phosphate + NADPH + H+ (R02736, EC 1.1.1.363, 1.1.1.49). Catalysed by glucose-6-phosphate 1-dehydrogenase: EXH44_07405. Alternatively: beta-D-Glucose 6-phosphate + NAD+ <=> D-Glucono-1,5-lactone 6-phosphate + NADH + H+ (R10907, EC 1.1.1.363). Catalysed by glucose-6-phosphate 1-dehydrogenase: EXH44_07405.
(2) D-Glucono-1,5-lactone 6-phosphate => 6-Phospho-D-gluconate. D-Glucono-1,5-lactone 6-phosphate + H2O <=> 6-Phospho-D-gluconate (R02035, EC 3.1.1.31). Catalysed by 6-phosphogluconolactonase: pgl (EXH44_07400).
(3) 6-Phospho-D-gluconate => D-Ribulose 5-phosphate. 6-Phospho-D-gluconate + NADP+ <=> D-Ribulose 5-phosphate + CO2 + NADPH + H+ (R01528, EC 1.1.1.44). Catalysed by 6-phosphogluconate dehydrogenase: gnd (EXH44_07375). Alternatively: 6-Phospho-D-gluconate + NAD+ <=> D-Ribulose 5-phosphate + CO2 + NADH + H+ (R10221, EC 1.1.1.343). Catalysed by 6-phosphogluconate dehydrogenase: gnd.
(4) D-Ribulose 5-phosphate <=> D-Xylulose 5-phosphate (R01529, EC 5.1.3.1). Catalysed by ribulose-phosphate 3-epimerase: EXH44_06080.
(5) From the product of step 3: D-Ribulose 5-phosphate <=> D-Ribose 5-phosphate. D-Ribose 5-phosphate <=> D-Ribulose 5-phosphate (R01056, EC 5.3.1.6). Catalysed by ribose 5-phosphate isomerase A: rpiA (EXH44_03680).
(6) D-Ribose 5-phosphate + D-Xylulose 5-phosphate <=> Sedoheptulose 7-phosphate + D-Glyceraldehyde 3-phosphate. Sedoheptulose 7-phosphate + D-Glyceraldehyde 3-phosphate <=> D-Ribose 5-phosphate + D-Xylulose 5-phosphate (R01641, EC 2.2.1.1). Catalysed by transketolase: tkt (EXH44_02085).
(7) Sedoheptulose 7-phosphate + D-Glyceraldehyde 3-phosphate <=> D-Erythrose 4-phosphate + D-Fructose 6-phosphate (R08575, EC 2.2.1.2). Catalysed by transaldolase: tal (EXH44_07560).
(8) D-Erythrose 4-phosphate + D-Xylulose 5-phosphate <=> D-Fructose 6-phosphate + D-Glyceraldehyde 3-phosphate. D-Fructose 6-phosphate + D-Glyceraldehyde 3-phosphate <=> D-Erythrose 4-phosphate + D-Xylulose 5-phosphate (R01067, EC 2.2.1.1). Catalysed by transketolase: tkt.
(9) D-Fructose 6-phosphate <=> alpha-D-Glucose 6-phosphate. alpha-D-Glucose 6-phosphate <=> D-Fructose 6-phosphate (R13199, EC 5.3.1.9). Catalysed by glucose-6-phosphate isomerase: EXH44_07820.
(10) alpha-D-Glucose 6-phosphate <=> beta-D-Glucose 6-phosphate (R02739, EC 5.3.1.9). Catalysed by glucose-6-phosphate isomerase: EXH44_07820.

## Formaldehyde assimilation, ribulose monophosphate pathway (module M00345, partly present)
(1) D-Ribulose 5-phosphate + Formaldehyde <=> D-arabino-Hex-3-ulose 6-phosphate. Reaction R05338. No gene is listed for this step.
(2) D-arabino-Hex-3-ulose 6-phosphate <=> D-Fructose 6-phosphate. Reaction R05339. No gene is listed for this step.
(3) D-Fructose 6-phosphate => D-Fructose 1,6-bisphosphate. ATP + D-Fructose 6-phosphate <=> ADP + D-Fructose 1,6-bisphosphate (R00756, EC 2.7.1.11). Catalysed by 6-phosphofructokinase 1: pfkA (EXH44_08140).
(4) D-Fructose 1,6-bisphosphate <=> D-Glyceraldehyde 3-phosphate. D-Fructose 1,6-bisphosphate <=> Glycerone phosphate + D-Glyceraldehyde 3-phosphate (R01068, EC 4.1.2.13). Catalysed by fructose-bisphosphate aldolase, class II: fbaA (EXH44_02515).

## Further reactions
D-Ribose 5-phosphate <=> 5-Phospho-alpha-D-ribose 1-diphosphate. ATP + D-Ribose 5-phosphate <=> AMP + 5-Phospho-alpha-D-ribose 1-diphosphate (R01049, EC 2.7.6.1). Catalysed by ribose-phosphate pyrophosphokinase: EXH44_01200.
D-Fructose 1,6-bisphosphate => D-Fructose 6-phosphate. D-Fructose 1,6-bisphosphate + H2O <=> D-Fructose 6-phosphate + Orthophosphate (R00762, EC 3.1.3.11). Catalysed by fructose-1,6-bisphosphatase II: glpX (EXH44_00340); fructose-1,6-bisphosphatase I: EXH44_07170.
alpha-D-Glucose 6-phosphate <=> beta-D-Fructose 6-phosphate (R02740, EC 5.3.1.9). Catalysed by glucose-6-phosphate isomerase: EXH44_07820.
D-Gluconic acid => 6-Phospho-D-gluconate. ATP + D-Gluconic acid <=> ADP + 6-Phospho-D-gluconate (R01737, EC 2.7.1.12). Catalysed by gluconokinase: EXH44_06135.
D-Ribose <=> D-Ribose 5-phosphate. ATP + D-Ribose <=> ADP + D-Ribose 5-phosphate (R01051, EC 2.7.1.15). Catalysed by ribokinase: rbsK (EXH44_05340).
2-Deoxy-D-ribose 5-phosphate <=> D-Glyceraldehyde 3-phosphate. 2-Deoxy-D-ribose 5-phosphate <=> D-Glyceraldehyde 3-phosphate + Acetaldehyde (R01066, EC 4.1.2.4). Catalysed by deoxyribose-phosphate aldolase: deoC (EXH44_07535).
Deoxyribose <=> 2-Deoxy-D-ribose 5-phosphate. 2-Deoxy-D-ribose 5-phosphate + ADP <=> Deoxyribose + ATP (R02750, EC 2.7.1.15). Catalysed by ribokinase: rbsK.

## Modules complete in this genome
Pentose phosphate pathway (Pentose phosphate cycle) (M00004)
PRPP biosynthesis, ribose-5P => PRPP (M00005)
Pentose phosphate pathway, oxidative phase, glucose-6P => ribulose-5P (M00006)
Pentose phosphate pathway, non-oxidative phase, fructose-6P => ribose-5P (M00007)
